Phosphatidylserine biosynthesis in Caenorhabditis briggsae

Class: Phospholipid metabolism. Proteins placed by automatic annotation (unreviewed entries).

Member: L-serine-phosphatidylethanolamine phosphatidyltransferase (EC 2.7.8.29). Genes: pssy-1 (CBG01950, A8WRN4), pssy-2 (CBG15323, A8XLX9)
  a 1,2-diacyl-sn-glycero-3-phosphoethanolamine + L-serine = a 1,2-diacyl-sn-glycero-3-phospho-L-serine + ethanolamine [RHEA:27606]
